# RNA polymerase - Dickeya parazeae
KEGG pathway ddc03020
Organism: Dickeya parazeae (Prokaryotes > Bacteria > Enterobacteria > Dickeya)
Genes are placed on KEGG's reference pathway by orthology. The organism may not use every step.
Class: Genetic Information Processing > Transcription

Genes:
  Dd586_0215: DNA-directed RNA polymerase, beta subunit [K03043; EC 2.7.7.6]
  Dd586_0216: DNA-directed RNA polymerase, beta' subunit [K03046; EC 2.7.7.6]
  Dd586_3711: DNA-directed RNA polymerase, alpha subunit [K03040; EC 2.7.7.6]
  Dd586_4114: DNA-directed RNA polymerase, omega subunit [K03060; EC 2.7.7.6]
